beta-Lactam resistance - Paracoccus aminovorans
KEGG pathway pamn01501
Organism: Paracoccus aminovorans (Prokaryotes > Bacteria > Alphaproteobacteria > Paracoccus)
Genes are placed on KEGG's reference pathway by orthology. The organism may not use every step.
Class: Human Diseases > Drug resistance: antimicrobial

Interactions and regulation (reference wiring, genes placed by orthology)
* JCM7685_3001 [ompU] activates beta-Lactam antibiotics.
* beta-Lactam antibiotics inhibits JCM7685_1358 [mrcA], JCM7685_1835 [mrdA], JCM7685_2521 [ftsI] and the complex of mexB group (mexB, acrD, acrB, JCM7685_2140 [acrB]) + acrA group (acrA, JCM7685_2141 [acrA], JCM7685_2157 [acrA], pAMV1p0022 [acrA]) + JCM7685_2965 [tolC].
* beta-Lactam antibiotics indirectly activates JCM7685_1663 [oppA].
* JCM7685_1663 [oppA] indirectly activates JCM7685_2062 [nagZ].

Genes
* JCM7685_3001: porin family protein [K08720]
* JCM7685_2062: beta-N-acetylhexosaminidase [K01207; EC 3.2.1.52]
* JCM7685_1663: peptide/nickel transport system, substrate-binding protein [K15580]
* JCM7685_2141: RND family efflux transporter MFP subunit [K03585]
* JCM7685_2157: RND family efflux transporter [K03585]
* acrA (JCM7685_2958): RND family efflux transporter MFP subunit [K03585]
* pAMV1p0022: RND family efflux transporter MFP subunit [K03585]
* acrA (pAMV3p0544): Acriflavine resistance protein
* JCM7685_2140: acriflavin resistance protein [K18138]
* mexB (JCM7685_2158): multidrug resistance protein MexB [K18138]
* acrD (JCM7685_2959): putative aminoglycoside efflux pump [K18138]
* acrB (pAMV1p0023): RND efflux system, inner membrane transporter [K18138]
* acrB (pAMV3p0543): Acriflavine resistance protein
* JCM7685_2965: TolC family type I secretion outer membrane protein [K12340]
* JCM7685_1358: penicillin-binding protein 1A [K05366; EC 2.4.99.28, 3.4.16.4]
* JCM7685_1835: penicillin-binding protein 2 [K05515; EC 3.4.16.4]
* JCM7685_2521: cell division protein FtsI (penicillin-binding protein 3) [K03587; EC 3.4.16.4]
